Organism: Nitrososphaera viennensis EN76, genome GCF_000698785.1 (Nitrososphaerota); 1 of 12 orthologous groups of one pathway present.

- AtpE, FoF1-type ATP synthase, membrane subunit c/Archaeal/vacuolar-type H+-ATPase, subunit K (COG0636; EC 7.1.2.2): NVIE_RS11005 (WP_227717355.1, 112 aa)
Not found in this genome: AtpA (COG0056), AtpD (COG0055), AtpG (COG0224), AtpH (COG0712), AtpC (COG0355), AtpB (COG0356), AtpF (COG0711), AtpI (COG3312), AtpZ (COG5336), Atp1 (COG5756), AtpR (COG5757)

Pathway or system: FoF1-type ATP synthase.
